Organism: Camellia sinensis
Source: TeaCyc enzyme list, placed on PMN pathways by enzyme name (computationally predicted pathway/genome database)

Reaction steps:
1. UDP-α-D-glucose + pelargonidin-3-O-β-D-glucoside => pelargonidin 3-O-sophoroside + UDP + H+ (EC 2.4.1.-)
   enzyme: anthocyanidin 3-O-glucoside 2''-O-glucosyltransferase, encoded by CSS0006856, CSS0014009, CSS0047425
2. UDP-β-L-rhamnose + pelargonidin-3-O-β-D-glucoside => pelargonidin-3-O-rutinoside + UDP + H+ (EC 2.4.1.-)
   no enzyme is linked to this step in the database
3. UDP-α-D-glucose + pelargonidin-3-O-rutinoside => pelargonidin-3-O-rutinoside-5-O-β-D-glucoside + UDP + H+ (EC 2.4.1.116)
   no enzyme is linked to this step in the database
4. pelargonidin-3-O-β-D-glucoside + UDP-α-D-glucose => pelargonidin-3,5-di-O-β-D-glucoside + UDP (EC 2.4.1)
   no enzyme is linked to this step in the database
5. pelargonidin-3-O-β-D-glucoside + malonyl-CoA => pelargonidin-3-O-(6-O-malonyl-β-D-glucoside) + coenzyme A (EC 2.3.1.171)
   no enzyme is linked to this step in the database
6. pelargonidin-3-O-β-D-glucoside + (E)-caffeoyl-CoA => pelargonidin 3-O-β-D-caffeoylglucoside + pelargonidin 3-O-β-D-caffeoylglucoside + coenzyme A (EC 2.3.1)
   enzyme: pelargonidin 3-O-glucoside 6''-O-caffeoyltransferase, encoded by CSS0023847
7. (E)-4-coumaroyl-CoA + pelargonidin-3-O-β-D-glucoside => pelargonidin 3-O-β-D-p-coumaroylglucoside + coenzyme A (EC 2.3.1.-)
   enzyme: anthocyanidin 3-O-glucoside 6''-O-acyltransferase, encoded by CSS0041075, CSS0011987, CSS0012346, CSS0031453, CSS0012600, CSS0046567, CSS0019448
   enzyme: pelargonidin 3-O-glucoside 6''-O-p-coumaroyltransferase, encoded by CSS0023847
8. UDP-α-D-glucose + pelargonidin 3-O-β-D-caffeoylglucoside => bisdemalonylsalvianin + UDP (EC 2.4.1)
   no enzyme is linked to this step in the database
   follows step 6
9. pelargonidin-3,5-di-O-β-D-glucoside + (E)-caffeoyl-CoA => bisdemalonylsalvianin + coenzyme A (EC 2.3.1)
   enzyme: caffeoyl-CoA:pelargonidin-3,5-diglucoside-6''-O-acyltransferase, encoded by CSS0023847
   follows step 4
10. bisdemalonylsalvianin + malonyl-CoA => coenzyme A + monodemalonylsalvianin (EC 2.3.1.172)
   no enzyme is linked to this step in the database
   follows step 8
11. monodemalonylsalvianin + malonyl-CoA => salvianin + coenzyme A (EC 2.3.1.214)
   no enzyme is linked to this step in the database

Genes (11): CSS0006856, CSS0014009, CSS0047425, CSS0023847, CSS0041075, CSS0011987, CSS0012346, CSS0031453, CSS0012600, CSS0046567, CSS0019448

The pathway described above is: superpathway of anthocyanin biosynthesis (from pelargonidin 3-O-glucoside)

Identifier: PWY-5312
Pathway class: Anthocyanin Biosynthesis
Sub-pathways: pelargonidin conjugates biosynthesis; salvianin biosynthesis
Expected taxonomic range: Spermatophyta
Expected taxonomic range: Magnoliopsida
References: PMID 11809447, 10066805, 10845463, 12481098, 15842621, 15165190, 11905966, 751641, 11598135

Summary (from the reference record of this pathway):
General background: The superpathway of anthocyanin biosynthesis that originates from pelargonidin 3-O-glucoside comprises the formation of compounds such as salvianin, anthocyanidin sophoroside and pelargondin conjugates. Those anthocyanins contribute to the wide variation of flower colors in various species being likewise attractive for pollinating insects and floriculturists. Salvianin, the predominant anthocyanin causing the scarlet flower coloration of Salvia splendens has two malonyl groups linked to the 4" and 6"-hydroxyl groups of the 5-glucosyl moiety [PMID 11809447]. Its biosynthesis represents a species-specific variety of the decoration of pelargonin that involves glucosylation and aromatic and aliphatic acylation to increase stability, solubility and color variation of the chromophoric anthocyanins [PMID 10066805] [PMID 10845463]. Anthocyanins are produced in two distinguished sets of reactions, the first one (early-stage) leading to the first stable anthocyanidin, i.e. anthocyanidin-3-O-glucosides and the second one (late-stage) comprising further modification of those compounds such as glycosylation, acylation and methylation. These late-stage reactions are concerned with fine adjustment for a variety of floral color which is diverse and less understood than the steps involved in the early-stage reactions [PMID 10066805] [PMID 10845463]. The decoration of pelargonidin is typical for a variety of plants such as Perilla frutescens, Verbena hybrida, Silene dioica [PMID 10066805] and Dahlia variabilis [PMID 12481098]. Many of the above mentioned plants are characterized by anthocyanins that are intermediately 5-O-glucosylated. Antocyanidins often occur as sophoroside, i.e. a diglucoside that consists of glucose attached to the 2''-O-position of the 3-O-glucose moiety of anthocyanidins. The anthocyanidin that confers the bright blue color to Ipomoea nil (a member of the Convolvulacea) is a sophoroside that forms a complex with several caffeoyl residues, known as Wedding Bells Anthocyanin (HBA). Reddish-brown flowers of dusky mutants of Ipomoea nil contain Heavenly Blue Antocyanin (WBA) representing the most favorite flower hue for Japanese floriculturists [PMID 15842621]. About the pathways: Salvianin Pelargonidin 3-O-β-D-glucoside represents the starting compound that is stepwise converted into bisdemalonylsalvianin, the precursor for the aliphatic acylation with malonyl-CoA. Those reactions involve 5-O-glucosylation [PMID 10066805] and 3-aromatic acylation with caffeic acid [PMID 10845463] which may proceed via two parallel pathway branches. Bisdemalonylsalvianin is further malonylated twice on its 5-O-glucosidic moiety which is carried out by two different regio-specific malonyltransferases [PMID 11598135] [PMID 15165190]. Pelargonidin conjugates The 5-O-glucosylation of anthocyanidin-3-O-glucosides, catalyzed by the anthocyanin 5-O-glucosyltransferase (5-GT) does not significantly change the color of anthocyanins but is important for further modification of anthocyanin molecules [PMID 11905966] [PMID 10066805]. A significant contribution to intensification of color and color shift towards blue is accomplished by aromatic acylation with hydroxycinnamic acids of the anthocyanin molecules due to a bathochromic shift. The enzyme catalyzing this step, anthocyanin 3-O-glucoside-6"-O-acyltransferase has been characterized in Perilla frutescens [PMID 10845463]. The exact metabolic succession of aromatic acylation (C-ring 3-position, A-ring 5-position) of the anthocyanin glucosides (mono-, diglucoside) is not known and may depend on the species involved. The malonylation of anthocyanins, for instance catalyzed by the anthocyanidin 3-O-glucoside-6"-O-malonyltransferase [PMID 12481098] generally occurs under strict regiocontrol during the late stage of their biosynthesis. Other modifications of the anthocyanins involve further glycosylations catalyzed by anthocyanidin 3-O-glucoside-6"-O-rhamnosyltransferase and anthocyanidin 3-O-rutinoside-5-O-glucosyltransferase [PMID 751641]. Anthocyanin sophoroside The crucial step in the formation of anthocyanidin sophoroside as precursors for HBA and WBA in Ipomoea is catalyzed by the anthocyanidin 3-O-glucoside 2-O''-glucosyltransferase (3GGT). The enzyme adds glucose to anthocyanidin 3-glucosides at the 2''-O-position of the glucose moiety forming the corresponding sophorosides. Although the enzyme accepts all three major anthocyanidin 3-O-glucoside, anthocyanidin 3,5-diglucoside are not suitable substrates for the 3GGT [PMID 15842621].
